A KEGG organism pathway
Organism: Arthrobacter sp. PAMC25564 (Prokaryotes > Bacteria > Actinomycetota > Arthrobacter)
Projected from a reference pathway through KEGG orthologs, so not all of it need apply to this organism.

[Reactions]
  (3S,6R)-6-Isopropenyl-3-methyl-2-oxo-oxepanone => (5R)-6-Hydroxy-5-isopropenyl-2-methylhexanoate. (3S,6R)-6-Isopropenyl-3-methyl-2-oxo-oxepanone + H2O <=> (5R)-6-Hydroxy-5-isopropenyl-2-methylhexanoate (R06391, EC 3.1.1.83). Catalysed by epsilon-lactone hydrolase: E5206_14690.
  (4R,7R)-4-Isopropenyl-7-methyl-2-oxo-oxepanone => (3R)-6-Hydroxy-3-isopropenyl-heptanoate. (4R,7R)-4-Isopropenyl-7-methyl-2-oxo-oxepanone + H2O <=> (3R)-6-Hydroxy-3-isopropenyl-heptanoate (R06390, EC 3.1.1.83). Catalysed by epsilon-lactone hydrolase: E5206_14690.
  Perillyl aldehyde => Perillic acid. Perillyl aldehyde + H2O + NAD+ <=> Perillic acid + NADH + H+ (R06366, EC 1.2.1.3). Catalysed by aldehyde dehydrogenase (NAD+): E5206_02555, E5206_10720, E5206_12420.
  (3S,6S)-6-Isopropenyl-3-methyl-2-oxo-oxepanone => (5S)-6-Hydroxy-5-isopropenyl-2-methylhexanoate. (3S,6S)-6-Isopropenyl-3-methyl-2-oxo-oxepanone + H2O <=> (5S)-6-Hydroxy-5-isopropenyl-2-methylhexanoate (R06393, EC 3.1.1.83). Catalysed by epsilon-lactone hydrolase: E5206_14690.
  (4S,7R)-4-Isopropenyl-7-methyl-2-oxo-oxepanone => (3S)-6-Hydroxy-3-isopropenyl-heptanoate. (4S,7R)-4-Isopropenyl-7-methyl-2-oxo-oxepanone + H2O <=> (3S)-6-Hydroxy-3-isopropenyl-heptanoate (R06392, EC 3.1.1.83). Catalysed by epsilon-lactone hydrolase: E5206_14690.

This pathway is Limonene and pinene degradation - Arthrobacter sp. PAMC25564.
KEGG pathway artp00903
Class: Metabolism > Metabolism of terpenoids and polyketides
